Path2Models BMID000000142377: Pentose phosphate pathway
Organism: Encephalitozoon intestinalis (strain ATCC 50506)
13 reactions and 9 genes.
The model assigns no subsystems; reactions are grouped by the KEGG pathway of their KEGG reaction, so a group may be only a fragment of its pathway. Arrows are two-way because the pipeline did not curate directions.

reaction | equation | compartment | EC | gene rule | PMID
MNXR2184_i: D-fructose-1,6-bisphosphate D-glyceraldehyde-3-phosphate-lyase (glycerone-phosphate-forming) | D-fructofuranose 1,6-bisphosphate(4-) ⇌ D-glyceraldehyde 3-phosphate + glycerone phosphate | intracellular | 4.1.2.13 | Eint_010110 | -
MNXR56324_i: Sedoheptulose-7-phosphate:D-glyceraldehyde-3-phosphate glycolaldehyde transferase | sedoheptulose 7-phosphate(2-) + D-glyceraldehyde 3-phosphate ⇌ D-xylulose 5-phosphate(2-) + D-ribose 5-phosphate | intracellular | 2.2.1.1 | Eint_060020 | -
MNXR55894_i: D-ribose-5-phosphate aldose-ketose-isomerase | D-ribulose 5-phosphate(2-) ⇌ D-ribose 5-phosphate | intracellular | 5.3.1.20, 5.3.1.6 | Eint_100110 | -
MNXR4653_i: D-Ribulose-5-phosphate 3-epimerase | D-xylulose 5-phosphate(2-) ⇌ D-ribulose 5-phosphate(2-) | intracellular | 5.1.3.1 | Eint_060970 | -
MNXR2793_i: 6-phospho-D-gluconate:NADP+ 2-oxidoreductase (decarboxylating) | CO(2) + D-ribulose 5-phosphate(2-) + NADPH ⇌ 6-phosphonatooxy-D-gluconate + NADP(+) | intracellular | 1.1.1.-, 1.1.1.44 | Eint_050880 | -
MNXR4190_i: 6-Phospho-D-glucono-1,5-lactone lactonohydrolase | H2O + 6-O-phosphono-D-glucono-1,5-lactone ⇌ H(+) + 6-phosphonatooxy-D-gluconate | intracellular | 3.1.1.31 | Eint_040680 | -
MNXR2456_i: D-glucose-6-phosphate:NADP+ 1-oxidoreductase | H(+) + 6-O-phosphono-D-glucono-1,5-lactone + NADPH ⇌ NADP(+) + beta-D-glucose 6-phosphate(2-) | intracellular | 1.1.1.49 | Eint_081800 | -
MNXR6501_i: alpha-D-Glucose 6-phosphate ketol-isomerase | alpha-D-glucose 6-phosphate(2-) ⇌ beta-D-glucose 6-phosphate(2-) | intracellular | 5.1.3.15, 5.3.1.9 | Eint_050670 | -
MNXR35646_i: D-Fructose 6-phosphate:D-glyceraldehyde-3-phosphate glycolaldehyde transferase | D-xylulose 5-phosphate(2-) + D-erythrose 4-phosphate(2-) ⇌ D-glyceraldehyde 3-phosphate + beta-D-fructofuranose 6-phosphate(2-) | intracellular | 2.2.1.1 | Eint_060020 | -
MNXR39694_i: ATP:D-fructose-6-phosphate 1-phosphotransferase | H(+) + D-fructofuranose 1,6-bisphosphate(4-) + ADP ⇌ ATP + beta-D-fructofuranose 6-phosphate(2-) | intracellular | 2.7.1.11 | Eint_030590 | -
MNXR35757_i: alpha-D-Glucose 6-phosphate ketol-isomerase | beta-D-fructofuranose 6-phosphate(2-) ⇌ alpha-D-glucose 6-phosphate(2-) | intracellular | 5.3.1.9 | Eint_050670 | -
MNXR39683_i: D-Fructose-1,6-bisphosphate 1-phosphohydrolase | H2O + D-fructofuranose 1,6-bisphosphate(4-) ⇌ beta-D-fructofuranose 6-phosphate(2-) + phosphate | intracellular | 3.1.3.11 | Eint_030590 | -
MNXR39702_i: ADP:D-fructose-6-phosphate 1-phosphotransferase | H(+) + AMP + D-fructofuranose 1,6-bisphosphate(4-) ⇌ ADP + beta-D-fructofuranose 6-phosphate(2-) | intracellular | 2.7.1.146 | Eint_030590 | -

Genes: Eint_010110, Eint_030590, Eint_050670, Eint_060020, Eint_100110, Eint_060970, Eint_050880, Eint_040680, Eint_081800